S-adenosylmethioninamine biosynthesis in Malassezia pachydermatis

Class: Amine and polyamine biosynthesis. Proteins placed by automatic annotation (unreviewed entries).

Other members. Genes: Malapachy_2762 (A0A0M9VMN4)
